EMBL GEMs Thalassospira profundimaris WP0211: Inorganic Ion Transport and Metabolism
Organism: Thalassospira profundimaris WP0211
47 reactions and 34 genes.
The model file names no subsystems; reactions are grouped by the subsystem or pathway that their identifiers have in BiGG, VMH, KEGG or MetaCyc, so a group may be only a fragment of its pathway.

- Arsenate + 2 Reduced glutathione -> Arsenite + Oxidized glutathione + H2O in the cytosol. Arsenate reductase (EC 1.20.4.1), encoded by WP_008889020.1.
- Calcium [cytosol] + Sodium [periplasm] <-> Sodium [cytosol] + Calcium [periplasm]. Calcium / sodium antiporter (1:1), encoded by WP_008888398.1.
- H+ [cytosol] + 2 Chloride [periplasm] -> 2 Chloride [cytosol] + H+ [periplasm]. Chloride transport out via proton antiport (2:1) (periplasm), encoded by WP_008889568.1.
- 4 Cu+ + 4 H+ + O2 -> 4 Cu2+ + 2 H2O in the periplasm. Cuprous Oxidase (Cu+1) (EC 1.16.3), encoded by WP_008889424.1 or WP_008892114.1.
- Cu2+ [periplasm] -> Cu2+ [cytosol]. Copper transport in via permease (no H+), encoded by WP_040822731.1.
- ATP [cytosol] + Cu2+ [cytosol] + H2O [cytosol] -> ADP [cytosol] + H+ [cytosol] + Phosphate [cytosol] + Cu2+ [periplasm]. Copper (Cu+2) ABC transporter (periplasm) (EC 3.6.3.4), encoded by WP_008892157.1 or WP_086013204.1.
- Butanesulfonate + Reduced FMN + O2 -> Butanal + FMN + H+ + H2O + Sulfite in the cytosol. FMNH2-dependent monooxygenase (butanesulfonate) (EC 1.14.14.5), no gene assigned.
- ATP [cytosol] + H2O [cytosol] + Fe-enterobactin [periplasm] -> ADP [cytosol] + Fe-enterobactin [cytosol] + H+ [cytosol] + Phosphate [cytosol]. Fe-enterobactin transport via ABC system (periplasm) (EC 3.6.3.34), no gene assigned.
- Flavin adenine dinucleotide reduced + 2 Fe-enterobactin -> 2 Enterochelin + Flavin adenine dinucleotide oxidized + 2 Fe2+ + 2 H+ in the cytosol. Fe-enterobactin reduction (Fe(III)-unloading), no gene assigned.
- Fe2+ [cytosol] + H+ [periplasm] -> H+ [cytosol] + Fe2+ [periplasm]. Iron (Fe+2) transport out via proton antiport (periplasm), encoded by WP_008889770.1.
- ATP [cytosol] + H2O [cytosol] + Fe2+ [periplasm] -> ADP [cytosol] + Fe2+ [cytosol] + H+ [cytosol] + Phosphate [cytosol]. Iron (II) transport via ABC system (periplasm), encoded by WP_008889410.1 or WP_008891143.1 or WP_008892109.1.
- Fe2+ [periplasm] -> Fe2+ [cytosol]. Iron (+2) transport in via permease (no H+), encoded by WP_040822731.1.
- 4 Fe2+ + 4 H+ + O2 -> 4 Fe3+ + 2 H2O in the periplasm. Ferroxidase (EC 1.16.3.1), encoded by WP_008889424.1 or WP_008892114.1.
- ATP [cytosol] + H2O [cytosol] + Fe3+ [periplasm] -> ADP [cytosol] + Fe3+ [cytosol] + H+ [cytosol] + Phosphate [cytosol]. Iron (III) transport via ABC system (periplasm to cytoplasm) (EC 3.6.3.30), encoded by (WP_008890814.1 and WP_008890815.1 and WP_008890987.1) or (WP_008890814.1 and WP_008890816.1 and WP_008890987.1).
- Enterochelin [periplasm] + H+ [periplasm] -> H+ [cytosol] + Enterochelin [extracellular space]. Enterochelin transport (secretion periplasm), encoded by WP_008890971.1.
- ATP [cytosol] + H2O [cytosol] + Hg2+ [cytosol] -> ADP [cytosol] + H+ [cytosol] + Phosphate [cytosol] + Hg2+ [periplasm]. Mercury (Hg+2) ABC transporter (periplasm), encoded by WP_008892157.1.
- Hg2+ [cytosol] + H+ [periplasm] -> H+ [cytosol] + Hg2+ [periplasm]. Mercury (Hg+2) transport out via proton antiport (periplasm), encoded by WP_008889770.1.
- Magnesium [periplasm] -> Magnesium [cytosol]. Magnesium (+2) transport in via diffusion, encoded by WP_008889605.1.
- ATP [cytosol] + H2O [cytosol] + Magnesium [periplasm] -> ADP [cytosol] + H+ [cytosol] + Magnesium [cytosol] + Phosphate [cytosol]. Magnesium (Mg+2) ABC transporter (ubtake, periplasm) (EC 3.6.3.2), encoded by WP_008888840.1.
- ATP [cytosol] + H2O [cytosol] + Molybdate [periplasm] -> ADP [cytosol] + H+ [cytosol] + Molybdate [cytosol] + Phosphate [cytosol]. Molybdate transport via ABC system (periplasm) (EC 3.6.3.29), encoded by WP_008889552.1 and WP_008889553.1 and WP_008889554.1.
- Sodium [cytosol] + H+ [periplasm] -> H+ [cytosol] + Sodium [periplasm]. Sodium transport out via proton antiport (cytoplasm to periplasm), encoded by WP_008888498.1 or WP_008891325.1.
- Ammonium [periplasm] <-> Ammonium [cytosol]. Ammonia reversible transport (periplasm), spontaneous (no gene).
- O2 [periplasm] <-> O2 [cytosol]. O2 transport via diffusion (periplasm), spontaneous (no gene).
- ATP [cytosol] + H2O [cytosol] + Salmochelin-S4-Fe-III [periplasm] -> ADP [cytosol] + H+ [cytosol] + Phosphate [cytosol] + Salmochelin-S4-Fe-III [cytosol]. Salmochelin S4 Fe III transport via ABC system periplasm, no gene assigned.
- Flavin adenine dinucleotide reduced + 2 Salmochelin-S4-Fe-III -> Flavin adenine dinucleotide oxidized + 2 Fe2+ + 2 H+ + 2 Salmochelin-S4 in the cytosol. Salmochelin S4 Fe III reduction Fe III unloading, no gene assigned.
- H+ [periplasm] + Salmochelin-S4 [periplasm] -> H+ [cytosol] + Salmochelin-S4 [extracellular space]. Salmochelin S4 transport secretion periplasm, no gene assigned.
- H+ [periplasm] + Sulfate [periplasm] -> H+ [cytosol] + Sulfate [cytosol]. Sulfate transport in via proton symport (periplasm to cytoplasm), encoded by WP_008891322.1.
- ATP [cytosol] + H2O [cytosol] + Sulfate [periplasm] -> ADP [cytosol] + H+ [cytosol] + Phosphate [cytosol] + Sulfate [cytosol]. Sulfate transport via ABC system (periplasm) (EC 3.6.3.25), encoded by WP_008889552.1 and WP_008889553.1 and WP_008889554.1.
- ATP [cytosol] + Cadmium [cytosol] + H2O [cytosol] -> ADP [cytosol] + H+ [cytosol] + Phosphate [cytosol] + Cadmium [periplasm]. Cadmium (Cd+2) ABC transporter (periplasm) (EC 3.6.3.46), encoded by WP_008892157.1.
- Cadmium [periplasm] -> Cadmium [cytosol]. Cadmium (+2) transport in via permease (no H+), encoded by WP_040822731.1.
- Cadmium [cytosol] + H+ [periplasm] -> H+ [cytosol] + Cadmium [periplasm]. Cadmium (Cd+2) transport out via proton antiport (periplasm), encoded by WP_008889770.1.
- ATP [cytosol] + Co2+ [cytosol] + H2O [cytosol] -> ADP [cytosol] + H+ [cytosol] + Phosphate [cytosol] + Co2+ [periplasm]. Cobalt (Co+2) ABC transporter (periplasm), encoded by WP_008892157.1.
- ATP [cytosol] + H2O [cytosol] + Co2+ [periplasm] -> ADP [cytosol] + Co2+ [cytosol] + H+ [cytosol] + Phosphate [cytosol]. Cobalt II transport via ABC system periplasm I, encoded by WP_008888411.1 and WP_008890713.1 and WP_040823734.1.
- Co2+ [cytosol] + H+ [periplasm] -> H+ [cytosol] + Co2+ [periplasm]. Cobalt (Co+2) transport out via proton antiport (periplasm), encoded by WP_008889770.1.
- Co2+ [periplasm] -> Co2+ [cytosol]. Cobalt transport in via permease (no H+), encoded by WP_008889605.1 or WP_040822731.1.
- H+ [periplasm] + Potassium [periplasm] -> H+ [cytosol] + Potassium [cytosol]. Potassium transport in via proton symport (periplasm), encoded by WP_008891084.1 or (WP_008891084.1 and WP_081579267.1).
- Potassium [cytosol] + H+ [periplasm] -> H+ [cytosol] + Potassium [periplasm]. Potassium transport out via proton antiport (periplasm), encoded by WP_008888331.1 or WP_008891325.1.
- Mn2+ [cytosol] + H+ [periplasm] -> H+ [cytosol] + Mn2+ [periplasm]. Manganese (Mn+2) transport out via proton antiport (periplasm), encoded by WP_008889770.1.
- Mn2+ [periplasm] -> Mn2+ [cytosol]. Manganese transport in via permease (no H+), encoded by WP_040822731.1.
- ATP [cytosol] + H2O [cytosol] + Nickel [cytosol] -> ADP [cytosol] + H+ [cytosol] + Phosphate [cytosol] + Nickel [periplasm]. Nickle (Ni+2) ABC transporter (periplasm) (EC 3.6.3.24), encoded by WP_008892157.1.
- Nickel [periplasm] -> Nickel [cytosol]. Nickel (+2) transport in via permease (no H+), encoded by WP_008889605.1.
- Nickel [cytosol] + H+ [periplasm] -> H+ [cytosol] + Nickel [periplasm]. Nickle (Ni+2) transport out via proton antiport (periplasm), encoded by WP_008889770.1.
- ATP [cytosol] + H2O [cytosol] + Nickel [periplasm] -> ADP [cytosol] + H+ [cytosol] + Nickel [cytosol] + Phosphate [cytosol]. Nickel transport via ABC system (uptake, periplasm) (EC 3.6.3.24), encoded by WP_008888411.1 and WP_008890713.1 and WP_040823734.1.
- ATP [cytosol] + H2O [cytosol] + Zinc [cytosol] -> ADP [cytosol] + H+ [cytosol] + Phosphate [cytosol] + Zinc [periplasm]. Zinc (Zn+2) ABC transporter, efflux (periplasm) (EC 3.6.3.5), encoded by WP_008892157.1.
- Zinc [periplasm] -> Zinc [cytosol]. Zinc transport in via permease (no H+), encoded by WP_040822731.1.
- Zinc [cytosol] + H+ [periplasm] -> H+ [cytosol] + Zinc [periplasm]. Zinc (Zn+2) transport out via proton antiport (periplasm), encoded by WP_008889770.1.
- ATP [cytosol] + H2O [cytosol] + Zinc [periplasm] -> ADP [cytosol] + H+ [cytosol] + Phosphate [cytosol] + Zinc [cytosol]. Zinc (Zn+2) transport via ABC system (periplasm) (EC 3.6.3.5), encoded by WP_008890883.1 and WP_008892122.1 and WP_040823892.1.

Genes: WP_008889020.1, WP_008888398.1, WP_008892157.1, WP_008889770.1, WP_040822731.1, WP_008889568.1, WP_008888411.1, WP_008890713.1, WP_040823734.1, WP_008889605.1, WP_008889424.1, WP_008892114.1, WP_086013204.1, WP_008889410.1, WP_008891143.1, WP_008892109.1, WP_008890814.1, WP_008890815.1, WP_008890987.1, WP_008890816.1, WP_008890971.1, WP_008891084.1, WP_081579267.1, WP_008888331.1, WP_008891325.1, WP_008888840.1, WP_008889552.1, WP_008889553.1, WP_008889554.1, WP_008888498.1, WP_008891322.1, WP_008890883.1, WP_008892122.1, WP_040823892.1